Organism: Hordeum vulgare
Source: MapMan bin assignment (PLAZA 5.0)

Genes assigned to this bin (2):
- Horvu_MOREX_6H01G103800
- Horvu_MOREX_6H01G275600

MapMan bin: Cellular respiration > oxidative phosphorylation > NADH dehydrogenase complex > non-core modules > beta subcomplex > component NDUFB3
Identifier: 2.4.1.4.2.3
Parent bin: Cellular respiration > oxidative phosphorylation > NADH dehydrogenase complex > non-core modules > beta subcomplex
